CMP-3-deoxy-D-manno-octulosonate biosynthesis in Oharaeibacter diazotrophicus

Class: Nucleotide-sugar biosynthesis. Proteins placed by automatic annotation (unreviewed entries).

Sub-pathway: CMP-3-deoxy-D-manno-octulosonate from 3-deoxy-D-manno-octulosonate and CTP
Step 1 of 1: 3-deoxy-manno-octulosonate cytidylyltransferase (EC 2.7.7.38). Genes: kdsB (EDD54_3810, A0A4R6R911)
  3-deoxy-alpha-D-manno-oct-2-ulosonate + CTP = CMP-3-deoxy-beta-D-manno-octulosonate + diphosphate [RHEA:23448]
